One subsystem of Vibrio_splendidus_S52_bc47_testmultiplegenomes (TheMEMOLab/SalmonMicrobialGenomeAtlas_SMGA), a genome-scale metabolic model of Vibrio splendidus: 18 reactions and 22 genes.

1. L-aspartate oxidase, EC 1.4.3.16, 1.4.3.2
   L-aspartate + H2O + O2 => Hydrogen peroxide + Ammonium + Oxaloacetate  (cytosol)
   Genes: Vibrio_splendidus_S52_bc47__testmultiplegenomes.RAST.CDS.1520

2. L-aspartate oxidase, EC 1.5.99
   L-aspartate + Fumarate => H+ + Iminoaspartate + Succinate  (cytosol)

3. quinolinate synthase, EC 2.5.1.72
   Dihydroxyacetone phosphate + Iminoaspartate => 2 H2O + phosphate + quinolinate(2-)  (cytosol)
   Genes: Vibrio_splendidus_S52_bc47__testmultiplegenomes.RAST.CDS.2158

4. Nicotinate-Nucleotide Diphosphorylase (Carboxylating), EC 2.4.2.19
   2 H+ + 5-Phospho-alpha-D-ribose 1-diphosphate + quinolinate(2-) => CO2 + Nicotinate D-ribonucleotide + Diphosphate  (cytosol)
   Genes: Vibrio_splendidus_S52_bc47__testmultiplegenomes.RAST.CDS.1575

5. Nicotinate-Nucleotide Adenylyltransferase, EC 2.7.7.1, 2.7.7.18
   ATP + H+ + Nicotinate D-ribonucleotide => Deamino-NAD+ + Diphosphate  (cytosol)
   Genes: Vibrio_splendidus_S52_bc47__testmultiplegenomes.RAST.CDS.3906

6. NAD synthase (nh3), EC 6.3.1.5, 6.3.5.1
   ATP + Deamino-NAD+ + Ammonium => AMP + H+ + NAD+ + Diphosphate  (cytosol)
   Genes: Vibrio_splendidus_S52_bc47__testmultiplegenomes.RAST.CDS.3907

7. Nicotinate-nucleotide dimethylbenzimidazole phosphoribosyltransferase, EC 2.4.2.21
   5,6-Dimethylbenzimidazole + Nicotinate D-ribonucleotide => N1-(5-Phospho-alpha-D-ribosyl)-5,6-dimethylbenzimidazole + H+ + Nicotinate  (cytosol)
   Genes: Vibrio_splendidus_S52_bc47__testmultiplegenomes.RAST.CDS.2793

8. nucleotide phosphatase, EC 2.4.2.1
   H+ + Nicotinate + alpha-D-Ribose 1-phosphate <=> Nicotinate D-ribonucleoside + phosphate  (cytosol)
   Genes: Vibrio_splendidus_S52_bc47__testmultiplegenomes.RAST.CDS.4549 or Vibrio_splendidus_S52_bc47__testmultiplegenomes.RAST.CDS.1661

9. Nicotinate D-Ribonucleotide Phosphohydrolase, EC 3.1.3.-, 3.1.3.5
   H2O + Nicotinate D-ribonucleotide => Nicotinate D-ribonucleoside + phosphate  (cytosol)
   Genes: Vibrio_splendidus_S52_bc47__testmultiplegenomes.RAST.CDS.1542 or (Vibrio_splendidus_S52_bc47__testmultiplegenomes.RAST.CDS.303 or Vibrio_splendidus_S52_bc47__testmultiplegenomes.RAST.CDS.3421 or Vibrio_splendidus_S52_bc47__testmultiplegenomes.RAST.CDS.375 or Vibrio_splendidus_S52_bc47__testmultiplegenomes.RAST.CDS.4589) or (Vibrio_splendidus_S52_bc47__testmultiplegenomes.RAST.CDS.1135 or Vibrio_splendidus_S52_bc47__testmultiplegenomes.RAST.CDS.474)

10. Nicotinamide-D-Ribonucleotide Amidohydrolase
   H2O + NMN <=> Ammonium + Nicotinate D-ribonucleotide  (cytosol)
   Genes: Vibrio_splendidus_S52_bc47__testmultiplegenomes.RAST.CDS.1547

11. L-aspartate oxidase, EC 1.4.3.16
   L-aspartate + O2 => Hydrogen peroxide + H+ + Iminoaspartate  (cytosol)
   Genes: Vibrio_splendidus_S52_bc47__testmultiplegenomes.RAST.CDS.1520

12. NAD diphosphatase, EC 3.6.1.22, 3.6.1.9
   H2O + NAD+ => AMP + 2 H+ + NMN  (cytosol)
   Genes: Vibrio_splendidus_S52_bc47__testmultiplegenomes.RAST.CDS.1215

13. nicotinamide-nucleotide adenylyltransferase, EC 2.7.7.1, 2.7.7.18
   ATP + H+ + NMN => NAD+ + Diphosphate  (cytosol)
   Genes: Vibrio_splendidus_S52_bc47__testmultiplegenomes.RAST.CDS.3906

14. NAD Kinase, EC 2.7.1.23
   ATP + NAD+ => ADP + H+ + NADP+  (cytosol)
   Genes: Vibrio_splendidus_S52_bc47__testmultiplegenomes.RAST.CDS.394

15. NAD kinase (dTTP), EC 2.7.1.23
   dTTP + NAD+ => dTDP + H+ + NADP+  (cytosol)
   Genes: Vibrio_splendidus_S52_bc47__testmultiplegenomes.RAST.CDS.394

16. Purine-Nucleoside Phosphorylase, EC 2.4.2, 2.4.2.1
   phosphate + N-Ribosylnicotinamide <=> H+ + Nicotinamide + alpha-D-Ribose 1-phosphate  (cytosol)
   Genes: (Vibrio_splendidus_S52_bc47__testmultiplegenomes.RAST.CDS.1661 or Vibrio_splendidus_S52_bc47__testmultiplegenomes.RAST.CDS.4549) or Vibrio_splendidus_S52_bc47__testmultiplegenomes.RAST.CDS.2860

17. NAD(P) transhydrogenase (B-specific)
   NAD+ + NADPH <=> NADH + NADP+  (cytosol)
   Genes: Vibrio_splendidus_S52_bc47__testmultiplegenomes.RAST.CDS.3486 or Vibrio_splendidus_S52_bc47__testmultiplegenomes.RAST.CDS.1191 or Vibrio_splendidus_S52_bc47__testmultiplegenomes.RAST.CDS.3486 or Vibrio_splendidus_S52_bc47__testmultiplegenomes.RAST.CDS.3485

18. NAD(P) transhydrogenase, EC 1.6.1.1
   2 H+ [extracellular space] + NADH [cytosol] + NADP+ [cytosol] => 2 H+ [cytosol] + NAD+ [cytosol] + NADPH [cytosol]
   Genes: Vibrio_splendidus_S52_bc47__testmultiplegenomes.RAST.CDS.3486 or Vibrio_splendidus_S52_bc47__testmultiplegenomes.RAST.CDS.3485 or Vibrio_splendidus_S52_bc47__testmultiplegenomes.RAST.CDS.3486 or Vibrio_splendidus_S52_bc47__testmultiplegenomes.RAST.CDS.1191

Genes: Vibrio_splendidus_S52_bc47__testmultiplegenomes.RAST.CDS.1520, Vibrio_splendidus_S52_bc47__testmultiplegenomes.RAST.CDS.1215, Vibrio_splendidus_S52_bc47__testmultiplegenomes.RAST.CDS.394, Vibrio_splendidus_S52_bc47__testmultiplegenomes.RAST.CDS.3907, Vibrio_splendidus_S52_bc47__testmultiplegenomes.RAST.CDS.3906, Vibrio_splendidus_S52_bc47__testmultiplegenomes.RAST.CDS.2793, Vibrio_splendidus_S52_bc47__testmultiplegenomes.RAST.CDS.1575, Vibrio_splendidus_S52_bc47__testmultiplegenomes.RAST.CDS.4549, Vibrio_splendidus_S52_bc47__testmultiplegenomes.RAST.CDS.1661, Vibrio_splendidus_S52_bc47__testmultiplegenomes.RAST.CDS.1542, Vibrio_splendidus_S52_bc47__testmultiplegenomes.RAST.CDS.303, Vibrio_splendidus_S52_bc47__testmultiplegenomes.RAST.CDS.3421, Vibrio_splendidus_S52_bc47__testmultiplegenomes.RAST.CDS.375, Vibrio_splendidus_S52_bc47__testmultiplegenomes.RAST.CDS.4589, Vibrio_splendidus_S52_bc47__testmultiplegenomes.RAST.CDS.1135, Vibrio_splendidus_S52_bc47__testmultiplegenomes.RAST.CDS.474, Vibrio_splendidus_S52_bc47__testmultiplegenomes.RAST.CDS.2860, Vibrio_splendidus_S52_bc47__testmultiplegenomes.RAST.CDS.2158, Vibrio_splendidus_S52_bc47__testmultiplegenomes.RAST.CDS.3486, Vibrio_splendidus_S52_bc47__testmultiplegenomes.RAST.CDS.1191, Vibrio_splendidus_S52_bc47__testmultiplegenomes.RAST.CDS.3485, Vibrio_splendidus_S52_bc47__testmultiplegenomes.RAST.CDS.1547

Subsystem: NAD metabolism